A KEGG organism pathway
Organism: Neisseria dentiae (Prokaryotes > Bacteria > Betaproteobacteria > Neisseria)
Derived from the reference map by orthology, which does not show that the pathway is active here.

Reaction sequence 1:
(1) L-Aspartate => 4-Phospho-L-aspartate. ATP + L-Aspartate <=> ADP + 4-Phospho-L-aspartate (R00480, EC 2.7.2.4). Catalysed by aspartate kinase: H3L92_05980.
(2) 4-Phospho-L-aspartate => L-Aspartate 4-semialdehyde. L-Aspartate 4-semialdehyde + Orthophosphate + NADP+ <=> 4-Phospho-L-aspartate + NADPH + H+ (R02291, EC 1.2.1.11). Catalysed by aspartate-semialdehyde dehydrogenase: asd (H3L92_11180).
(3) L-Aspartate 4-semialdehyde => (2S,4S)-4-Hydroxy-2,3,4,5-tetrahydrodipicolinate. L-Aspartate 4-semialdehyde + Pyruvate <=> (2S,4S)-4-Hydroxy-2,3,4,5-tetrahydrodipicolinate + H2O (R10147, EC 4.3.3.7). Catalysed by 4-hydroxy-tetrahydrodipicolinate synthase: H3L92_09190.
(4) (2S,4S)-4-Hydroxy-2,3,4,5-tetrahydrodipicolinate => 2,3,4,5-Tetrahydrodipicolinate. 2,3,4,5-Tetrahydrodipicolinate + NAD+ + H2O <=> (2S,4S)-4-Hydroxy-2,3,4,5-tetrahydrodipicolinate + NADH + H+ (R04198, EC 1.17.1.8). Catalysed by 4-hydroxy-tetrahydrodipicolinate reductase: dapB (H3L92_07880). Alternatively: 2,3,4,5-Tetrahydrodipicolinate + NADP+ + H2O <=> (2S,4S)-4-Hydroxy-2,3,4,5-tetrahydrodipicolinate + NADPH + H+ (R04199, EC 1.17.1.8). Catalysed by 4-hydroxy-tetrahydrodipicolinate reductase: dapB.
(5) 2,3,4,5-Tetrahydrodipicolinate => N-Succinyl-2-L-amino-6-oxoheptanedioate. Succinyl-CoA + 2,3,4,5-Tetrahydrodipicolinate + H2O <=> CoA + N-Succinyl-2-L-amino-6-oxoheptanedioate (R04365, EC 2.3.1.117). Catalysed by 2,3,4,5-tetrahydropyridine-2,6-dicarboxylate N-succinyltransferase: dapD (H3L92_07900).
(6) N-Succinyl-2-L-amino-6-oxoheptanedioate <=> N-Succinyl-LL-2,6-diaminoheptanedioate. N-Succinyl-LL-2,6-diaminoheptanedioate + 2-Oxoglutarate <=> N-Succinyl-2-L-amino-6-oxoheptanedioate + L-Glutamate (R04475, EC 2.6.1.17). Catalysed by acetylornithine/N-succinyldiaminopimelate aminotransferase: H3L92_04790; N-succinyldiaminopimelate aminotransferase: H3L92_01940.
(7) N-Succinyl-LL-2,6-diaminoheptanedioate => LL-2,6-Diaminoheptanedioate. N-Succinyl-LL-2,6-diaminoheptanedioate + H2O <=> Succinate + LL-2,6-Diaminoheptanedioate (R02734, EC 3.5.1.18). Catalysed by succinyl-diaminopimelate desuccinylase: dapE (H3L92_08230).
(8) LL-2,6-Diaminoheptanedioate <=> meso-2,6-Diaminoheptanedioate (R02735, EC 5.1.1.7). Catalysed by diaminopimelate epimerase: dapF (H3L92_05880).
(9) meso-2,6-Diaminoheptanedioate => L-Lysine. meso-2,6-Diaminoheptanedioate <=> L-Lysine + CO2 (R00451, EC 4.1.1.20). Catalysed by diaminopimelate decarboxylase: lysA (H3L92_10655).

Further reactions:
* meso-2,6-Diaminoheptanedioate => UDP-N-acetylmuramoyl-L-alanyl-gamma-D-glutamyl-meso-2,6-diaminopimelate. ATP + UDP-N-acetylmuramoyl-L-alanyl-D-glutamate + meso-2,6-Diaminoheptanedioate <=> ADP + Orthophosphate + UDP-N-acetylmuramoyl-L-alanyl-gamma-D-glutamyl-meso-2,6-diaminopimelate (R02788, EC 6.3.2.13). Catalysed by UDP-N-acetylmuramoyl-L-alanyl-D-glutamate--2,6-diaminopimelate ligase: H3L92_11135.
* UDP-N-acetylmuramoyl-L-alanyl-gamma-D-glutamyl-meso-2,6-diaminopimelate => UDP-N-acetylmuramoyl-L-alanyl-D-glutamyl-6-carboxy-L-lysyl-D-alanyl-D-alanine. ATP + UDP-N-acetylmuramoyl-L-alanyl-gamma-D-glutamyl-meso-2,6-diaminopimelate + D-Alanyl-D-alanine <=> ADP + Orthophosphate + UDP-N-acetylmuramoyl-L-alanyl-D-glutamyl-6-carboxy-L-lysyl-D-alanyl-D-alanine (R04617, EC 6.3.2.10). Catalysed by UDP-N-acetylmuramoyl-tripeptide--D-alanyl-D-alanine ligase: H3L92_11115.
* L-Homoserine <=> L-Aspartate 4-semialdehyde. L-Homoserine + NAD+ <=> L-Aspartate 4-semialdehyde + NADH + H+ (R01773, EC 1.1.1.3). Catalysed by homoserine dehydrogenase: H3L92_04255.
* L-Homoserine <=> L-Aspartate 4-semialdehyde. L-Homoserine + NADP+ <=> L-Aspartate 4-semialdehyde + NADPH + H+ (R01775, EC 1.1.1.3). Catalysed by homoserine dehydrogenase: H3L92_04255.

This pathway is Lysine biosynthesis - Neisseria dentiae.
KEGG pathway ndn00300
Class: Metabolism > Amino acid metabolism

Modules complete in this genome:
* Lysine biosynthesis, succinyl-DAP pathway, aspartate => lysine (M00016)
